Menaquinone biosynthesis in Chryseobacterium ureilyticum

Class: Quinol/quinone metabolism. Proteins placed by automatic annotation (unreviewed entries).

Sub-pathway: menaquinol from 1,4-dihydroxy-2-naphthoate
Step 1 of 2: 1,4-dihydroxy-2-naphthoate polyprenyltransferase (EC 2.5.1.74). Genes: menA (SAMN05421786_101957, A0A1N7L2S6)
  an all-trans-polyprenyl diphosphate + 1,4-dihydroxy-2-naphthoate + H(+) = a 2-demethylmenaquinol + CO2 + diphosphate [RHEA:26478]
Step 2 of 2: demethylmenaquinone methyltransferase (EC 2.1.1.163). Genes: menG (SAMN05421786_104407, A0A1N7P5V2)
  a 2-demethylmenaquinol + S-adenosyl-L-methionine = a menaquinol + S-adenosyl-L-homocysteine + H(+) [RHEA:42640]

Not placed at a step:
Member: 2-succinyl-5-enolpyruvyl-6-hydroxy-3-cyclohexene-1-carboxylic-acid synthase (EC 2.2.1.9). Genes: menD (SAMN05421786_1074, A0A1N7PZJ1)
  isochorismate + 2-oxoglutarate + H(+) = 5-enolpyruvoyl-6-hydroxy-2-succinyl-cyclohex-3-ene-1-carboxylate + CO2 [RHEA:25593]
Member: 1,4-dihydroxy-2-naphthoyl-CoA synthase (EC 4.1.3.36). Genes: menB (SAMN05421786_101956, A0A1N7L2I0)
  2-succinylbenzoyl-CoA + H(+) = 1,4-dihydroxy-2-naphthoyl-CoA + H2O [RHEA:26562]
